Hydrogen sulfide biosynthesis in Paenirhizobium naphthalenivorans

Class: Sulfur metabolism. Proteins placed by automatic annotation (unreviewed entries).

Sub-pathway: sulfite from sulfate
Step 1 of 3: sulfate adenylyltransferase (EC 2.7.7.4). Genes: cysD_1 (RNA01_11540, A0A512HFJ1)
  sulfate + ATP + H(+) = adenosine 5'-phosphosulfate + diphosphate [RHEA:18133]
